CRISPR-Cas system in Niveispirillum cyanobacteriorum TH16

Genome GCF_002868735.1 (Alphaproteobacteria); 7 of 46 orthologous groups present.

- Cas3, CRISPR-Cas type I system-associated endonuclease/helicase Cas3 (COG1203): C0V82_RS20465 (WP_102114224.1, 760 aa)
- Cas2, CRISPR/Cas system-associated endoribonuclease Cas2 (COG1343): C0V82_RS20435 (WP_102114218.1, 96 aa)
- Cas4, CRISPR/Cas system-associated exonuclease Cas4, RecB family (COG1468): C0V82_RS20445 (WP_102114220.1, 204 aa)
- Cas1, CRISPR-Cas system-associated integrase Cas1 (COG1518): C0V82_RS20440 (WP_102114219.1, 346 aa)
- Csa3, CRISPR-associated protein Csa3, CARF domain (COG3415): C0V82_RS26205 (WP_211108014.1, 468 aa)
- Cas7, CRISPR-Cas system type I effector complex subunit Cas7,  RAMP superfamily (COG3649): C0V82_RS20450 (WP_102114221.1, 314 aa)
- Cas8c, CRISPR-Cas system type I-C effector complex large subunit Cas8c (COG5941): C0V82_RS20455 (WP_102114222.1, 608 aa)
Not found in this genome: Csm5 (COG1332), Cmr4 (COG1336), Csm3 (COG1337), Cas10 (COG1353), Cmr1 (COG1367), Csm2 (COG1421), Csx1 (COG1517), Csm4 (COG1567), Cas6 (COG1583), Cmr6 (COG1604), Cas5 (COG1688), Cmr3 (COG1769), Cas7 (COG1857), Cas3 (COG2254), Cmr5 (COG3337), Cas9 (COG3513), Csm6 (COG4006), Cas4 (COG4343), Cas6a (COG5551), Cas10d (COG5930), Cas12a (COG5931), Cas3f (COG5932), Cas5f (COG5933), Cas6e (COG5934), Cas6f (COG5935), Cas7f (COG5936), Cas8a4 (COG5937), Cas8b1 (COG5938), Cas8b2 (COG5939), Cas8b3 (COG5940), Cas8e (COG5942), Cas8f (COG5943), Cas8g1 (COG5944), Csb1gr7 (COG5945), Csb5gr5 (COG5946), Csc1gr5 (COG5947), Csc2gr7 (COG5948), Cse2gr11 (COG5949), Csx10gr5 (COG5950)
